A KEGG organism pathway
Organism: Egretta garzetta (little egret) (Eukaryotes > Animals > Birds > other Neoaves)
The steps and any description are KEGG's general ones. This genome's genes are matched to them by orthology.
Only part of this genome's gene assignments is listed here.

## Interactions and regulation (reference wiring, genes placed by orthology)
  Key: -> activation, -| inhibition, => induced expression, =| repressed expression, --- binding, -+- dissociation, ..> indirect effect, -/- lost interaction, ... state change.
  RAB5A/RAB5C/104135957 [RAB5B] --- PIK3C3
  RAB7A/RAB7B --- RILP
  RILP --- the complex of DYNC1H1 group (DYNC1H1, DYNC2H1, DYNC1I2, DYNC1I1, DYNC1LI1, DYNC1LI2, DYNC2LI1, DYNLRB1, DYNLRB2, DYNLT1, DYNLT3) + DCTN1 group (DCTN1, DCTN3, DCTN4, DCTN5, DCTN6, ACTR1A, ACTR10)
  the complex of DYNC1H1 group + DCTN1 group --- the complex of TUBA4A group (TUBA4A, 104122004 [TUBA], 104122297 [TUBA], 104124941 [TUBA], 104134378 [TUBA], 104134393 [TUBA], 104134810 [TUBA], 104134829 [TUBA], 118452973 [TUBA]) + TUBB4B/104127694 [TUBB]
  RAB7A/RAB7B --- FYCO1
  FYCO1 --- KIF5C group (KIF5C, KIF5B, KLC1, KLC4)
  KIF5C group --- the complex of TUBA4A group + TUBB4B/104127694 [TUBB]
  ARL8B/104122029 [ARL8]/104125667 [ARL8] --- PLEKHM2
  PLEKHM2 -> KIF5C group
  the complex of EXOC7 + EXOC2 + EXOC5 --- EXOC4
  PLEKHM2 -| RAB9A/RAB9B
  RAB9A/RAB9B -> M6PR (indirect effect)
  RAB9A/RAB9B --- GCC2
  PFN2 group (PFN2, PFN4, 104122245 [PFN], 104124605 [PFN]) -> ACTB/104130834 [ACTB_G1]/104132656 [ACTB_G1] (indirect effect)
  ANXA2 --- 104124780 [AHNAK]
  104124780 [AHNAK] --- ACTB/104130834 [ACTB_G1]/104132656 [ACTB_G1]
  RALA -> the complex of EXOC2 + EXOC4 + EXOC5
  ARHGEF26 -> RHOG/104124271 [RHOG]
  RHOG/104124271 [RHOG] -> ELMO1/ELMO2
  CDC42 -> NOD1; PAK1/PAK3 (indirect effect)
  PAK1/PAK3 -> MYO6; RAF1 (phosphorylation)
  MYO6 -> PIK3CA group (PIK3CA, PIK3CD, PIK3CB, PIK3CG, PIK3C2A, PIK3C2B, PIK3C2G) (indirect effect)
  PIK3CA group is linked to CYTH4/CYTH3/104132661 [CYTH] via Phosphatidylinositol-3,4,5-trisphosphate
  PIK3CA group is linked to SNX33/SNX9/SNX18 via 1-Phosphatidyl-1D-myo-inositol 3,4-bisphosphate
  SNX33/SNX9/SNX18 -> WASL; 104127246 [DNM2] (indirect effect)
  CYTH4/CYTH3/104132661 [CYTH] -> ARF6
  ARF6 -> ARF1
  ARF1 -> the complex of WASF3/104126072 [WASF3] + ABI1 + NCKAP1/104124770 [NCKAP1] + CYFIP2/CYFIP1
  the complex of WASF3/104126072 [WASF3] + ABI1 + NCKAP1/104124770 [NCKAP1] + CYFIP2/CYFIP1 -> ACTR2 group (ACTR2, ACTR3, ACTR3B, ARPC5, ARPC3, ARPC1A, ARPC2, 104132632 [ARPC1A_B])
  ACTR2 group -> ACTB/104130834 [ACTB_G1]/104132656 [ACTB_G1]
  RAF1 -> MAP2K1/MAP2K2 (phosphorylation)
  MAP2K1/MAP2K2 -> MAPK1 (phosphorylation)
  MAPK1 -> JUN
  JUN => IL1RN; IL6; 104127741 [IL8]/104127742 [IL8]/104127745 [IL8]
  NOD1 -> RIPK2/104130220 [RIPK2]
  RIPK2/104130220 [RIPK2] -> NFKB1 (indirect effect)
  NFKB1 => IL1RN; IL6; 104127741 [IL8]/104127742 [IL8]/104127745 [IL8]
  RHOA -> ROCK2
  RHOA -> NOD1 (indirect effect)
  ROCK2 -> FHOD1; MYL2 group (MYL2, MYL9, MYL10, MYL12B, 104125217 [MYL12]) (phosphorylation)
  RAC1 -> NOD1; PAK1/PAK3 (indirect effect)
  RAC1 -> the complex of WASF3/104126072 [WASF3] + ABI1 + NCKAP1/104124770 [NCKAP1] + CYFIP2/CYFIP1
  HSP90AA1/HSP90AB1/HSP90B1 -> RIPK2/104130220 [RIPK2]
  CSE1L -> KPNA1/KPNA4/KPNA3
  KPNA1/KPNA4/KPNA3 -> NFKB1
  the complex of LY96 + TLR4 -> the complex of MYD88 + TIRAP
  the complex of MYD88 + TIRAP -> IRAK4
  IRAK4 -> TRAF6
  TRAF6 -> the complex of MAP3K7 + TAB1/TAB2/TAB3
  the complex of MAP3K7 + TAB1/TAB2/TAB3 -> the complex of IKBKB + CHUK; MAP2K3/MAP2K6; MAP2K4 (phosphorylation)
  the complex of IKBKB + CHUK -> NFKBIA; RPS3 (phosphorylation)
  NFKBIA -+- NFKB1
  RPS3 -> NFKB1
  MAP2K4 -> MAPK9/MAPK8/MAPK10 (phosphorylation)
  MAPK9/MAPK8/MAPK10 -> JUN (phosphorylation)
  MAP2K3/MAP2K6 -> MAPK1; MAPK12 group (MAPK12, MAPK11, MAPK13, MAPK14) (phosphorylation)
  MAPK12 group -> JUN
  the complex of TLR2/104126737 [TLR2] + 104128479 [TLR6] -> the complex of MYD88 + TIRAP
  the complex of MYD88 + TIRAP -> IRAK4
  the complex of SKP1 + FBXO22 -> NFKBIA (ubiquitination)
  TLR5 -> MYD88
  MYD88 -> IRAK4
  HRAS -> RAF1
  CTNNB1 -> TCF7/TCF7L2/LEF1
  TCF7/TCF7L2/LEF1 => MYC
  104126570 [TNFRSF1A] -> the complex of TRADD + TRAF2 + RIPK1 + BIRC2
  the complex of TRADD + TRAF2 + RIPK1 + BIRC2 -> the complex of MAP3K7 + TAB1/TAB2/TAB3; FADD
  FADD -> CASP8
  CASP8 -> CASP3; CASP7/104121759 [CASP7]
  GAPDH -> the complex of TRADD + TRAF2 + RIPK1 + BIRC2
  RHOH/104129594 [RHOB] -> AKT1/AKT3 (indirect effect)
  AKT1/AKT3 -| CASP3 (indirect effect)
  TRAF6 -> BAK1 (indirect effect)
  BAK1 -> 104126145 [CYC]/104132707 [CYC] (indirect effect)
  TNFSF10 -> 104123536 [TNFRSF10A_B]
  104123536 [TNFRSF10A_B] -> FADD
  NAIP -> NLRC4
  NLRC4 -> 104131761 [CASP1]
  104131761 [CASP1] -> 104131761 [CASP1] (indirect effect)
  104131761 [CASP1] -> IL18; IL1RN
  AKT1/AKT3 -| 104131761 [CASP1] (indirect effect)
  RAC1 -> 104131761 [CASP1] (indirect effect)
  104131761 [CASP1] -> 104131761 [CASP1] (indirect effect)

## Genes
  GAPDH (104126590): glyceraldehyde-3-phosphate dehydrogenase [K00134; EC 1.2.1.12]
  PIK3C3 (104134209): phosphatidylinositol 3-kinase catalytic subunit type 3 [K00914; EC 2.7.1.137]
  PIK3CA (104129991): phosphatidylinositol 4,5-bisphosphate 3-kinase catalytic subunit alpha isoform [K00922; EC 2.7.1.153]
  PIK3CD (104133065): phosphatidylinositol 4,5-bisphosphate 3-kinase catalytic subunit delta isoform [K00922; EC 2.7.1.153]
  PIK3CB (104135481): phosphatidylinositol 4,5-bisphosphate 3-kinase catalytic subunit beta isoform [K00922; EC 2.7.1.153]
  PIK3C2A (104123200): phosphatidylinositol 4-phosphate 3-kinase C2 domain-containing subunit alpha [K00923; EC 2.7.1.154]
  PIK3C2B (104125797): phosphatidylinositol 4-phosphate 3-kinase C2 domain-containing subunit beta [K00923; EC 2.7.1.154]
  PIK3C2G (104135084): phosphatidylinositol 4-phosphate 3-kinase C2 domain-containing subunit gamma [K00923; EC 2.7.1.154]
  104131761: caspase-1-like [K01370; EC 3.4.22.36]
  CTNNB1 (104123483): catenin beta 1 [K02105]
  CASP3 (104129473): caspase-3 [K02187; EC 3.4.22.56]
  FADD (104124706): FAS-associated death domain protein [K02373]
  NFKB1 (104122596): LOW QUALITY PROTEIN: nuclear factor NF-kappa-B p105 subunit-like [K02580]
  TCF7 (104133478): transcription factor 7 [K02620]
  HRAS (104123569): GTPase HRas [K02833]
  RIPK1 (104122827): receptor-interacting serine/threonine-protein kinase 1 [K02861; EC 2.7.11.1]
  RPS3 (104122443): small subunit ribosomal protein S3e [K02985]
  SKP1 (104133458): S-phase kinase-associated protein 1 [K03094]
  104126570: tumor necrosis factor receptor superfamily member 1A-like [K03158]
  TRADD (104130275): tumor necrosis factor receptor type 1-associated DEATH domain protein [K03171]
  TRAF2 (104124021): TNF receptor-associated factor 2 [K03173; EC 2.3.2.27]
  TRAF6 (104134046): TNF receptor-associated factor 6 isoform X1 [K03175; EC 2.3.2.27]
  TXN (104123033): thioredoxin [K03671]
  TXN2 (104134196): thioredoxin [K03671]
  HSP90AA1 (104124512): heat shock protein HSP 90-alpha isoform X1 [K04079]
  HSP90AB1 (104132720): heat shock protein HSP 90-beta isoform X1 [K04079]
  RAF1 (104124306): RAF proto-oncogene serine/threonine-protein kinase [K04366; EC 2.7.11.1]
  MAP2K1 (104133527): dual specificity mitogen-activated protein kinase kinase 1 [K04368; EC 2.7.12.2]
  MAP2K2 (104124397): dual specificity mitogen-activated protein kinase kinase 2 [K04369; EC 2.7.12.2]
  MAPK1 (104127223): mitogen-activated protein kinase 1 [K04371; EC 2.7.11.24]
  MYC (104134424): myc proto-oncogene protein [K04377]
  RAC1 (104135819): ras-related C3 botulinum toxin substrate 1 [K04392]
  CDC42 (104131862): cell division control protein 42 homolog isoform X1 [K04393]
  104121759: caspase-3-like [K04397; EC 3.4.22.60]
  CASP7 (104123620): caspase-7 [K04397; EC 3.4.22.60]
  CASP8 (104130511): caspase-8 [K04398; EC 3.4.22.61]
  TAB1 (104134239): TGF-beta-activated kinase 1 and MAP3K7-binding protein 1 [K04403]
  TAB2 (104133546): LOW QUALITY PROTEIN: TGF-beta-activated kinase 1 and MAP3K7-binding protein 2 [K04404]
  PAK1 (104124741): serine/threonine-protein kinase PAK 1 [K04409; EC 2.7.11.1]
  MAP3K7 (104135405): mitogen-activated protein kinase kinase kinase 7 isoform X1 [K04427; EC 2.7.11.25]
  MAP2K4 (104133811): LOW QUALITY PROTEIN: dual specificity mitogen-activated protein kinase kinase 4 [K04430; EC 2.7.12.2]
  MAP2K3 (104132608): dual specificity mitogen-activated protein kinase kinase 3 [K04432; EC 2.7.12.2]
  MAP2K6 (104132828): dual specificity mitogen-activated protein kinase kinase 6 [K04433; EC 2.7.12.2]
  MAPK9 (104128427): mitogen-activated protein kinase 9 isoform X1 [K04440; EC 2.7.11.24]
  MAPK8 (104129145): mitogen-activated protein kinase 8 isoform X1 [K04440; EC 2.7.11.24]
  MAPK10 (104133994): mitogen-activated protein kinase 10 [K04440; EC 2.7.11.24]
  MAPK12 (104125670): mitogen-activated protein kinase 12 [K04441; EC 2.7.11.24]
  MAPK11 (104125693): mitogen-activated protein kinase 11 [K04441; EC 2.7.11.24]
  MAPK13 (104125710): mitogen-activated protein kinase 13 [K04441; EC 2.7.11.24]
  MAPK14 (104125751): mitogen-activated protein kinase 14 [K04441; EC 2.7.11.24]
  JUN (104123944): transcription factor AP-1 isoform X1 [K04448]
  AKT1 (104125648): RAC-alpha serine/threonine-protein kinase isoform X1 [K04456; EC 2.7.11.1]
  AKT3 (104131524): RAC-gamma serine/threonine-protein kinase [K04456; EC 2.7.11.1]
  CHUK (104125140): inhibitor of nuclear factor kappa-B kinase subunit alpha [K04467; EC 2.7.11.10]
  TCF7L2 (104130428): transcription factor 7-like 2 [K04491]
  LEF1 (104135527): LOW QUALITY PROTEIN: lymphoid enhancer-binding factor 1 [K04492]
  RHOA (104126734): transforming protein RhoA [K04513]
  IL1RN (104132895): interleukin-1 receptor antagonist protein [K04519]
  DCTN1 (104134099): dynactin subunit 1 [K04648]
  TNFSF10 (104132497): LOW QUALITY PROTEIN: tumor necrosis factor ligand superfamily member 10 [K04721]
  104123536: tumor necrosis factor receptor superfamily member 10B-like [K04722]
  MYD88 (104130985): myeloid differentiation primary response protein MyD88 [K04729]
  IRAK4 (104129331): interleukin-1 receptor-associated kinase 4 [K04733; EC 2.7.11.1]
  NFKBIA (104133251): NF-kappa-B inhibitor alpha [K04734]
  LY96 (104122377): lymphocyte antigen 96 [K05400]
  TIRAP (104129233): toll/interleukin-1 receptor domain-containing adapter protein [K05403]
  IL6 (104126108): interleukin-6 [K05405]
  IL18 (104125907): interleukin-18 isoform X1 [K05482]
  104130834: actin, cytoplasmic type 5 isoform X1 [K05692]
  ACTB (104132602): actin, cytoplasmic 1 isoform X1 [K05692]
  104132656: actin-like [K05692]
  PAK3 (104135693): serine/threonine-protein kinase PAK 3 isoform X1 [K05733; EC 2.7.11.1]
  CYFIP2 (104122558): cytoplasmic FMR1-interacting protein 2 isoform X1 [K05749]
  CYFIP1 (104125179): cytoplasmic FMR1-interacting protein 1 isoform X1 [K05749]
  NCKAP1 (104124224): NCK-associated protein 1 [K05750]
  104124770: NCK-associated protein 1 [K05750]
  ARPC5 (104129704): actin-related protein 2\/3 complex subunit 5 [K05754]
  ARPC3 (104130111): actin-related protein 2\/3 complex subunit 3 [K05756]
  ARPC1A (104132604): actin-related protein 2\/3 complex subunit 1A [K05757]
  104132632: actin-related protein 2\/3 complex subunit 1B-like [K05757]
  ARPC2 (104127605): actin-related protein 2\/3 complex subunit 2 [K05758]
  104122245: profilin-2-like [K05759]
  PFN2 (104122300): profilin-2 [K05759]
  104124605: LOW QUALITY PROTEIN: profilin-3 [K05759]
  PFN4 (104129570): profilin-4 isoform X2 [K05759]
  104126072: WAS protein family, member 3 [K06083]
  WASF3 (104133704): WAS protein family, member 3 [K06083]
  EXOC4 (104134814): exocyst complex component 4 isoform X1 [K06111]
  PTPRC (104123848): receptor-type tyrosine-protein phosphatase C [K06478; EC 3.1.3.48]
  EXOC7 (104125310): exocyst complex component 7 [K07195]
  IKBKB (104135306): inhibitor of nuclear factor kappa-B kinase subunit beta [K07209; EC 2.7.11.10]
  104122004: tubulin alpha-8 chain isoform X1 [K07374]
  104122297: tubulin alpha-3 chain [K07374]
  104124941: tubulin alpha-8 chain-like [K07374]
  TUBA4A (104132418): LOW QUALITY PROTEIN: tubulin alpha-4A chain [K07374]
  104134378: tubulin alpha-8 chain-like [K07374]
  104134393: tubulin alpha-8 chain-like [K07374]
  104134810: tubulin alpha-1 chain-like [K07374]
  104134829: LOW QUALITY PROTEIN: tubulin alpha-1D chain-like [K07374]
  118452973: tubulin alpha-5 chain-like [K07374]
  TUBB4B (104124042): tubulin beta-4B chain [K07375]
  104127694: tubulin beta chain [K07375]
  RALA (104128717): ras-related protein Ral-A [K07834]
  104129594: rho-related GTP-binding protein RhoB [K07856]
  104124271: Ras homolog gene family, member G [K07863]
  RHOG (104132900): Ras homolog gene family, member G [K07863]
  RHOJ (104125540): rho-related GTP-binding protein RhoJ [K07864]
  RHOH (104128467): Ras homolog gene family, member H [K07873]
  RAB5A (104126123): ras-related protein Rab-5A [K07887]
  104135957: ras-related protein Rab-1B-like [K07888]
  RAB5C (104124452): ras-related protein Rab-5C [K07889]
  RAB7A (104126715): ras-related protein Rab-7a [K07897; EC 3.6.5.2]
  RAB7B (104134303): ras-related protein Rab-7b isoform X2 [K07898]
  RAB9A (104132977): ras-related protein Rab-9A [K07899]
  RAB9B (104135424): ras-related protein Rab-9B isoform X2 [K07900]
  ARF1 (104127433): ADP-ribosylation factor 1 [K07937]
  ARF6 (104135020): ADP-ribosylation factor 6 [K07941]
  104122029: ADP-ribosylation factor-like protein 8A [K07955]
  104125667: ADP-ribosylation factor-like protein 8B [K07955]
  ARL8B (104132648): ADP-ribosylation factor-like protein 8B isoform X3 [K07955]
  NOD1 (104127497): nucleotide-binding oligomerization domain-containing protein 1 [K08727]
  104126145: cytochrome c [K08738]
  104132707: cytochrome c, somatic [K08738]
  RIPK2 (104125840): receptor-interacting serine/threonine-protein kinase 2 [K08846; EC 2.7.11.1]
  104130220: receptor-interacting serine/threonine-protein kinase 2-like [K08846; EC 2.7.11.1]
  MLKL (104130286): LOW QUALITY PROTEIN: mixed lineage kinase domain-like protein [K08849; EC 2.7.11.1]
  HSP90B1 (104132731): endoplasmin [K09487]
  104127741: interleukin-8 [K10030]
  104127742: interleukin-8-like [K10030]
  104127745: interleukin-8-like [K10030]
  M6PR (104122776): cation-dependent mannose-6-phosphate receptor [K10089]
  104126737: toll-like receptor 2 type-1 [K10159]
  TLR2 (104126791): LOW QUALITY PROTEIN: toll-like receptor 2 [K10159]
  TLR4 (104122702): LOW QUALITY PROTEIN: toll-like receptor 4 [K10160]
  TLR5 (104124726): toll-like receptor 5 [K10168]
  104128479: toll-like receptor 6 [K10169]
  FBXO22 (104130737): F-box only protein 22 [K10302]
  MYL2 (104122714): myosin regulatory light chain 2 [K10351]
  MYO6 (104132765): unconventional myosin-VI [K10358]
  KIF5C (104130396): kinesin heavy chain [K10396; EC 5.6.1.3]
  KIF5B (104133603): kinesin-1 heavy chain isoform X1 [K10396; EC 5.6.1.3]
  KLC1 (104124732): kinesin light chain 1 [K10407]
  KLC4 (104128792): kinesin light chain 4 isoform X1 [K10407]
  DYNC1H1 (104124535): dynein cytoplasmic 1 heavy chain [K10413]
  DYNC2H1 (104128902): dynein cytoplasmic 2 heavy chain [K10414]
  DYNC1I2 (104128052): dynein cytoplasmic 1 intermediate chain [K10415]
  DYNC1I1 (104129077): dynein cytoplasmic 1 intermediate chain [K10415]
  DYNC1LI1 (104122970): cytoplasmic dynein 1 light intermediate chain 1 [K10416]
  DYNC1LI2 (104123653): cytoplasmic dynein 1 light intermediate chain 2 isoform X1 [K10416]
  DYNC2LI1 (104128750): dynein cytoplasmic 2 light intermediate chain [K10417]
  DYNLRB1 (104124984): dynein light chain roadblock-type 1 isoform X1 [K10419]
  DYNLRB2 (104133762): dynein light chain roadblock-type 2 [K10419]
  DYNLT1 (104131121): dynein light chain Tctex-type 1/3 [K10420]
  DYNLT3 (104133030): dynein light chain Tctex-type 1/3 [K10420]
  DCTN3 (104133876): dynactin 3 [K10425]
  DCTN4 (104123208): dynactin 4 [K10426]
  DCTN5 (104134528): dynactin 5 [K10427]
  DCTN6 (104134359): dynactin 6 [K10428]
  ELMO1 (104124827): engulfment and cell motility protein 1 [K12366]
  MYL9 (104125492): myosin regulatory light chain 9 [K12755]
  MYL10 (104131902): myosin regulatory light chain 10 [K12756]
  MYL12B (104125216): myosin regulatory light chain 12 [K12757]
  104125217: myosin regulatory light chain 12 [K12757]
  TAB3 (104133083): TAK1-binding protein 3 [K12793]
  NLRC4 (104124110): NLR family CARD domain-containing protein 4 [K12805]
  NAIP (104135045): baculoviral IAP repeat-containing protein 1 [K12807]
  ARHGEF26 (104122250): rho guanine nucleotide exchange factor 26 [K13744]
  RILP (104131826): rab-interacting lysosomal protein [K13883]
  BAK1 (104125775): bcl-2 homologous antagonist/killer [K14021]
  PLEKHM2 (104133119): pleckstrin homology domain-containing family M member 2 [K15348]
  BIRC2 (104128906): baculoviral IAP repeat-containing protein 2 [K16060]
  ACTR1A (104125606): centractin [K16575]
  ACTR10 (104126347): actin-related protein 10 [K16576]
  ANXA2 (104130868): annexin A2 [K17092]
  ACTR2 (104126958): actin-related protein 2 [K17260]
  ROCK2 (104127169): rho-associated protein kinase 2 [K17388; EC 2.7.11.39]
  EXOC2 (104122824): exocyst complex component 2 isoform X2 [K17637]
  SNX33 (104130846): sorting nexin-33 [K17923]
  SNX9 (104131175): sorting nexin-9 [K17923]
  SNX18 (104134692): sorting nexin-18 [K17923]
  CSE1L (104132204): exportin-2 (importin alpha re-exporter) [K18423]
  104132661: cytohesin-1 [K18441]
  CYTH4 (104134302): cytohesin-4 [K18441]
  CYTH3 (104135856): cytohesin-3 isoform X1 [K18441]
  ACTR3 (104128453): actin-related protein 3 isoform X1 [K18584]
  ACTR3B (104131001): actin-related protein 3B [K18584]
  ELMO2 (104127951): engulfment and cell motility protein 2 [K18985]
  EXOC5 (104129269): exocyst complex component 5 isoform X1 [K19984]
  VPS11 (104134519): vacuolar protein sorting-associated protein 11 homolog [K20179]
  VPS16 (104134121): LOW QUALITY PROTEIN: vacuolar protein sorting-associated protein 16 homolog [K20180]
  VPS18 (104127539): vacuolar protein sorting-associated protein 18 homolog isoform X1 [K20181]
  VPS33A (104122737): vacuolar protein sorting-associated protein 33A isoform X1 [K20182]
  VPS39 (104127579): vam6\/Vps39-like protein [K20183]
  VPS41 (104128719): vacuolar protein sorting-associated protein 41 homolog [K20184]
  GCC2 (104126394): GRIP and coiled-coil domain-containing protein 2 isoform X1 [K20282]
  PIK3CG (104123774): phosphatidylinositol 4,5-bisphosphate 3-kinase catalytic subunit gamma isoform [K21289; EC 2.7.1.153]
  FYCO1 (104127516): FYVE and coiled-coil domain-containing protein 1 [K21954]
  PLEKHM1 (104131082): pleckstrin homology domain-containing family M member 1 [K23282]
  104127246: dynamin-2-like [K23484; EC 3.6.5.5]
  KPNA4 (104122331): importin subunit alpha-4/3 [K23583]
  KPNA3 (104131626): importin subunit alpha-4/3 [K23583]
  WASL (104125688): neural Wiskott-Aldrich syndrome protein [K23612]
  ABI1 (104122421): abl interactor 1 [K23649]
  104124780: neuroblast differentiation-associated protein AHNAK [K23934]
  ACBD3 (104134587): Golgi resident protein GCP60 [K23935]
  FHOD1 (104130248): FH1/FH2 domain-containing protein 1 [K23938]
  KPNA1 (104126524): importin subunit alpha-5 [K23940]

The pathway described above: Salmonella infection - Egretta garzetta (little egret)
KEGG pathway egz05132
Class: Human Diseases > Infectious disease: bacterial
